Organism: Rattus norvegicus

Inferred computationally, by protein orthology, from the curated human pathway; names of forms and residue numbers follow that pathway's proteins.

Steps:

1. PTGS2 dimer oxidises DPAn-3 to 13(R)-HDPAn-3
Reaction: AH2 + O2 + DPAn-3 => H2O + 13(R)-HDPAn-3 + A
Compartment: cytosol
Enzyme or catalyst: PTGS2 dimer [endoplasmic reticulum membrane], oxidoreductase activity, acting on single donors with incorporation of molecular oxygen, incorporation of two atoms of oxygen (EC 1.13.11)
Where:
  AH2 = hydrogen donor
  DPAn-3 = (7Z,10Z,13Z,16Z,19Z)-docosapentaenoate
  13(R)-HDPAn-3 = (7Z,10Z,13R,14E,16Z,19Z)-13-hydroxydocosapentaenoate
  A = hydrogen acceptor
  PTGS2 dimer = complex of 2 PTGS2, heme b
Evidence (PubMed): 27704804, 26236990

Members (sub-pathways included) (4): Alox12, Alox15, Alox5, Ptgs2

Pathway: Biosynthesis of DPAn-3 SPMs
Reactome R-RNO-9025094; GO: lipoxygenase pathway (GO:0019372)

Part of: Biosynthesis of DPA-derived SPMs
Child pathways:
- Biosynthesis of DPAn-3-derived protectins and resolvins
- Biosynthesis of DPAn-3-derived 13-series resolvins
- Biosynthesis of DPAn-3-derived maresins

Evidence (PubMed): 23736886, 12391014, 28602942, 28408222, 20708099